Vesicle trafficking > post-Golgi trafficking > target membrane fusion > membrane fusion complexes
Ananas comosus, MapMan bin assignment (PLAZA 5.0)

Identifier: 22.3.5.1
Parent bin: Vesicle trafficking > post-Golgi trafficking > target membrane fusion
Child terms with annotated genes: Vesicle trafficking > post-Golgi trafficking > target membrane fusion > membrane fusion complexes > Qa-type SNARE components (20); Vesicle trafficking > post-Golgi trafficking > target membrane fusion > membrane fusion complexes > Qb-type SNARE components (16); Vesicle trafficking > post-Golgi trafficking > target membrane fusion > membrane fusion complexes > Qbc-type SNARE components (3); Vesicle trafficking > post-Golgi trafficking > target membrane fusion > membrane fusion complexes > Qc-type SNARE components (10); Vesicle trafficking > post-Golgi trafficking > target membrane fusion > membrane fusion complexes > R-type SNARE longin components (12); Vesicle trafficking > post-Golgi trafficking > target membrane fusion > membrane fusion complexes > non-SNARE-type phytolongin (3)

Vesicle trafficking > post-Golgi trafficking > target membrane fusion > membrane fusion complexes > Qa-type SNARE components (20):
Aco000711, Aco009072, Aco014333, Aco016005, Aco017234, Aco020546, LOC109705538, LOC109709942, LOC109710368, LOC109710677, LOC109712493, LOC109712635, LOC109713508, LOC109713584, LOC109715908, LOC109719756, LOC109722479, LOC109724005, LOC109724676, LOC109727640

Vesicle trafficking > post-Golgi trafficking > target membrane fusion > membrane fusion complexes > Qb-type SNARE components (16):
Aco007272, Aco009382, Aco017177, Aco020114, Aco020141, Aco022977, Aco023100, Aco027704, LOC109708293, LOC109708325, LOC109709340, LOC109717096, LOC109719477, LOC109722482, LOC109725656, LOC109727234

Vesicle trafficking > post-Golgi trafficking > target membrane fusion > membrane fusion complexes > Qbc-type SNARE components (3):
- LOC109708842 (SNAP25 homologous protein SNAP33-like)
- LOC109721766 (SNAP25 homologous protein SNAP33-like)
- Aco004862

Vesicle trafficking > post-Golgi trafficking > target membrane fusion > membrane fusion complexes > Qc-type SNARE components (10):
Aco003812, Aco005962, Aco016227, Aco020366, LOC109713688, LOC109721606, LOC109723183, LOC109723641, LOC109727331, LOC109728907

Vesicle trafficking > post-Golgi trafficking > target membrane fusion > membrane fusion complexes > R-type SNARE longin components (12):
LOC109711499, Aco016367, Aco004190, Aco026241, Aco022119, Aco025290, Aco009642, Aco025889, LOC109709435, LOC109725941, Aco020382, Aco000655

Vesicle trafficking > post-Golgi trafficking > target membrane fusion > membrane fusion complexes > non-SNARE-type phytolongin (3):
Aco004793, Aco011269, LOC109723604
